# Aminobenzoate degradation - Phytohabitans suffuscus
KEGG pathway psuu00627
Organism: Phytohabitans suffuscus (Prokaryotes > Bacteria > Actinomycetota > Phytohabitans)
Genes are placed on KEGG's reference pathway by orthology. The organism may not use every step.
Class: Metabolism > Xenobiotics biodegradation and metabolism

Reactions
  4-Hydroxybenzaldehyde => 4-Hydroxybenzoate. 4-Hydroxybenzaldehyde + NAD+ + H2O <=> 4-Hydroxybenzoate + NADH + H+ (R01293, EC 1.2.1.28). Catalysed by benzaldehyde dehydrogenase (NAD): Psuf_049780.
  Hydroxylaminobenzene => 2-Aminophenol. 2-Aminophenol <=> Hydroxylaminobenzene (R05383, EC 5.4.4.1). Catalysed by (hydroxyamino)benzene mutase: Psuf_040270.
  Benzaldehyde => Benzoate. Benzaldehyde + NAD+ + H2O <=> Benzoate + NADH + H+ (R01419, EC 1.2.1.28). Catalysed by benzaldehyde dehydrogenase (NAD): Psuf_049780.
  Phenol => 4-Hydroxybenzoate. 4-Hydroxybenzoate <=> Phenol + CO2 (R01238, EC 4.1.1.61). Catalysed by flavin prenyltransferase: ubiX (Psuf_036230).
  Crotonoyl-CoA => (S)-3-Hydroxybutanoyl-CoA. (S)-3-Hydroxybutanoyl-CoA <=> Crotonoyl-CoA + H2O (R03026, EC 4.2.1.17). Catalysed by enoyl-CoA hydratase: Psuf_047520, Psuf_059350.
  Benzamide => Benzoate. Benzamide + H2O <=> Benzoate + Ammonia (R05590, EC 3.5.1.4). Catalysed by amidase: Psuf_046500, Psuf_069510, Psuf_069520, Psuf_004120, Psuf_015250, amiB2 (Psuf_024340).
